Lipoprotein biosynthesis (diacylglyceryl transfer) in Bordetella flabilis

Class: Protein modification. Proteins placed by automatic annotation (unreviewed entries).

Member: phosphatidylglycerol--prolipoprotein diacylglyceryl transferase (EC 2.5.1.145). Genes: lgt (BAU07_05850, A0A193G9N9)
  L-cysteinyl-[prolipoprotein] + a 1,2-diacyl-sn-glycero-3-phospho-(1'-sn-glycerol) = an S-1,2-diacyl-sn-glyceryl-L-cysteinyl-[prolipoprotein] + sn-glycerol 1-phosphate + H(+) [RHEA:56712]
